Protein modification > glycosylation > C-linked glycosylation > C-glucosyltransferase (CGT)
Eragrostis curvula, MapMan bin assignment (PLAZA 5.0)

Identifier: 18.1.3.1
Parent bin: Protein modification > glycosylation > C-linked glycosylation

Genes assigned to this bin (6):
EJB05_54345, EJB05_45195, EJB05_45225, EJB05_54346, EJB05_45203, EJB05_45069
